Betaine biosynthesis via choline pathway in Azospirillum oryzae

Class: Amine and polyamine biosynthesis. Proteins placed by automatic annotation (unreviewed entries).

Sub-pathway: betaine from betaine aldehyde
Step 1 of 1: betaine-aldehyde dehydrogenase (EC 1.2.1.8); choline dehydrogenase (EC 1.1.99.1). Genes: betA (HUE56_15470, A0A6N1AN76)
  betaine aldehyde + NAD(+) + H2O = glycine betaine + NADH + 2 H(+) [RHEA:15305]
  choline + A = betaine aldehyde + AH2 [RHEA:17433]
Step 1 of 1: betaine-aldehyde dehydrogenase (EC 1.2.1.8). Genes: betB (HUE56_15465, A0A6N1ARQ5)
  betaine aldehyde + NAD(+) + H2O = glycine betaine + NADH + 2 H(+) [RHEA:15305]
  betaine aldehyde + NADP(+) + H2O = glycine betaine + NADPH + 2 H(+) [RHEA:30067]

Not placed at a step:
Other members. Genes: betI (HUE56_28355, A0A6N1B4T5)
